# Carbohydrate metabolism > oxidative pentose phosphate pathway > oxidative phase > 6-phosphogluconolactonase

Organism: Lonicera japonica
Source: MapMan bin assignment (PLAZA 5.0)

Genes assigned to this bin (7):
Lj1C1025T12 Lj1A565G21 Lju1074C0T5 Lj6A777G37 Lj3A1029G40 Lj3A902G27 Lj3A898T33

Identifier: 3.9.1.2
Parent bin: Carbohydrate metabolism > oxidative pentose phosphate pathway > oxidative phase
